A KEGG organism pathway
Organism: Lysinibacillus macroides (Prokaryotes > Bacteria > Bacilli > Lysinibacillus)
Projected from a reference pathway through KEGG orthologs, so not all of it need apply to this organism.

[Genes]
mutS (I6G82_12820): DNA mismatch repair protein MutS [K03555]
I6G82_03370: endonuclease MutS2 [K07456]
I6G82_09880: endonuclease MutS2 [K07456]
mutL (I6G82_12815): DNA mismatch repair endonuclease MutL [K03572]
I6G82_16375: ATP-binding domain-containing protein [K03657; EC 5.6.2.4]
I6G82_19430: UvrD-helicase domain-containing protein [K03657; EC 5.6.2.4]
pcrA (I6G82_22475): DNA helicase PcrA [K03657; EC 5.6.2.4]
I6G82_22990: UvrD-helicase domain-containing protein [K03657; EC 5.6.2.4]
I6G82_05475: exodeoxyribonuclease VII large subunit [K03601; EC 3.1.11.6]
I6G82_05480: exodeoxyribonuclease VII small subunit [K03602; EC 3.1.11.6]
recJ (I6G82_04055): single-stranded-DNA-specific exonuclease RecJ [K07462; EC 3.1.-.-]
ssb (I6G82_15460): single-stranded DNA-binding protein [K03111]
ssb (I6G82_18930): single-stranded DNA-binding protein [K03111]
dnaE (I6G82_03065): DNA polymerase III subunit alpha [K02337; EC 2.7.7.7]
I6G82_13150: PolC-type DNA polymerase III [K03763; EC 2.7.7.7]
dnaN (I6G82_18830): DNA polymerase III subunit beta [K02338; EC 2.7.7.7]
dnaX (I6G82_18555): DNA polymerase III subunit gamma/tau [K02343; EC 2.7.7.7]
holA (I6G82_04360): DNA polymerase III subunit delta [K02340; EC 2.7.7.7]
holB (I6G82_18485): DNA polymerase III subunit delta' [K02341; EC 2.7.7.7]
ligA (I6G82_22480): NAD-dependent DNA ligase LigA [K01972; EC 6.5.1.2]
I6G82_02550: DNA adenine methylase [K06223; EC 2.1.1.72]
I6G82_08455: DNA adenine methylase [K06223; EC 2.1.1.72]

The pathway described above: Mismatch repair - Lysinibacillus macroides
KEGG pathway lmac03430
Class: Genetic Information Processing > Replication and repair
